Fatty Acid Degradation in Clostridium autoethanogenum DSM 10061
Subsystem of EMBL GEMs Clostridium autoethanogenum DSM 10061, a genome-scale metabolic model of Clostridium autoethanogenum DSM 10061. It holds 3 reactions and 2 genes.
The model file names no subsystems; reactions are grouped by the subsystem or pathway that their identifiers have in BiGG, VMH, KEGG or MetaCyc, so a group may be only a fragment of its pathway.

1. Acyl-CoA dehydrogenase (butanoyl-CoA), EC 1.3.99.2
   Crotonoyl-CoA + H+ + NADH => Butanoyl-CoA + NAD+  (cytosol)
   Genes: WP_013240541.1

2. Acyl-CoA dehydrogenase (hexanoyl-CoA), EC 1.3.1.44
   H+ + Trans-Hex-2-enoyl-CoA + NADH => Hexanoyl-CoA (n-C6:0CoA) + NAD+  (cytosol)
   Genes: WP_013240541.1

3. Fatty acid  CoA ligase  tetradecanoate
   ATP + CoA + Tetradecanoate (n-C14:0) => AMP + Diphosphate + Tetradecanoyl-CoA (n-C14:0CoA)  (cytosol)
   Genes: WP_013240536.1